Clusters of the STRING functional association network
Organism: Salinispora tropica CNB-440

Mixed, incl. Sodium/solute symporter, and cheY-homologous receiver domain: ABP56921.1, ABP56922.1, ABP56924.1, ABP56925.1, ABP56935.1, ABP56936.1
Mixed, incl. Transcription regulator LuxR, C-terminal, and Histidine kinase: ABP52838.1, ABP52839.1, ABP52880.1, ABP52881.1, ABP52882.1, ABP52883.1, ABP53504.1, ABP53867.1, ABP54043.1, ABP54044.1, ABP54257.1, ABP54258.1, ABP54259.1, ABP54260.1, ABP54408.1, ABP54409.1, ABP54410.1, ABP54411.1, ABP54412.1, ABP54413.1, ABP54685.1, ABP54904.1, ABP54905.1, ABP54906.1, ABP55198.1, ABP55199.1, ABP55200.1, ABP55706.1, ABP55707.1, ABP55709.1, ABP55711.1, ABP55712.1, ABP55713.1, ABP56255.1, ABP56256.1, ABP56257.1, ABP56258.1, ABP56269.1, ABP56560.1, ABP56561.1, ABP56595.1, ABP56596.1, ABP56612.1
Mixed, incl. Transcription regulator LuxR, C-terminal, and Histidine kinase: ABP52838.1, ABP52839.1, ABP52880.1, ABP52881.1, ABP52882.1, ABP52883.1, ABP53504.1, ABP53867.1, ABP54043.1, ABP54044.1, ABP54257.1, ABP54258.1, ABP54259.1, ABP54260.1, ABP54685.1, ABP54904.1, ABP54905.1, ABP54906.1, ABP55198.1, ABP55199.1, ABP55200.1, ABP55706.1, ABP55707.1, ABP55709.1, ABP55711.1, ABP55712.1, ABP55713.1, ABP56255.1, ABP56256.1, ABP56257.1, ABP56258.1, ABP56269.1, ABP56560.1, ABP56561.1, ABP56595.1, ABP56596.1, ABP56612.1
Helix_turn_helix, Lux Regulon, and Histidine kinase: ABP52838.1, ABP52839.1, ABP52880.1, ABP52881.1, ABP52882.1, ABP52883.1, ABP53504.1, ABP53867.1, ABP54043.1, ABP54044.1, ABP54257.1, ABP54258.1, ABP54259.1, ABP54260.1, ABP54685.1, ABP54904.1, ABP54905.1, ABP54906.1, ABP55198.1, ABP55199.1, ABP55200.1, ABP56255.1, ABP56256.1, ABP56257.1, ABP56258.1, ABP56269.1, ABP56560.1, ABP56561.1, ABP56595.1, ABP56596.1, ABP56612.1
Histidine kinase, and Helix_turn_helix, Lux Regulon: ABP52838.1, ABP52839.1, ABP52880.1, ABP52881.1, ABP52882.1, ABP52883.1, ABP53504.1, ABP54043.1, ABP54044.1, ABP54257.1, ABP54258.1, ABP54259.1, ABP54260.1, ABP54685.1, ABP54904.1, ABP54905.1, ABP54906.1, ABP55198.1, ABP55199.1, ABP55200.1, ABP56269.1, ABP56560.1, ABP56561.1, ABP56595.1, ABP56596.1, ABP56612.1
Histidine kinase, and Helix_turn_helix, Lux Regulon: ABP52838.1, ABP52839.1, ABP53504.1, ABP54043.1, ABP54044.1, ABP54685.1, ABP54904.1, ABP54905.1, ABP54906.1, ABP55198.1, ABP55199.1, ABP55200.1, ABP56269.1, ABP56560.1, ABP56561.1, ABP56595.1, ABP56596.1, ABP56612.1
Helix_turn_helix, Lux Regulon, and Histidine kinase: ABP52838.1, ABP52839.1, ABP53504.1, ABP54043.1, ABP54044.1, ABP54685.1, ABP56269.1, ABP56560.1, ABP56561.1, ABP56595.1, ABP56596.1, ABP56612.1
Helix_turn_helix, Lux Regulon, and Putative sensor: ABP52838.1, ABP52839.1, ABP53504.1, ABP56269.1, ABP56560.1, ABP56561.1
Exoribonuclease activity, producing 5-phosphomonoesters, and S1 domain: ABP52864.1, orn, pnp, rnj, ABP55913.1
PspC domain, and Helix_turn_helix, Lux Regulon: ABP53867.1, ABP56255.1, ABP56256.1, ABP56257.1, ABP56258.1
Mixed, incl. Flavin monooxygenase-like, and GAF domain: ABP55706.1, ABP55707.1, ABP55709.1, ABP55711.1, ABP55712.1, ABP55713.1
Mixed, incl. Putative transposase IS4/IS5 family, and Helix_turn_helix, Lux Regulon: ABP54408.1, ABP54409.1, ABP54410.1, ABP54411.1, ABP54412.1, ABP54413.1
Mixed, incl. O-Antigen nucleotide sugar biosynthesis, and Polysaccharide biosynthetic process: ABP52525.1, ABP52916.1, ABP52917.1, ABP52918.1, ABP52919.1, ABP53050.1, ABP53051.1, ABP53192.1, ABP53222.1, ABP53272.1, ABP53410.1, ABP53416.1, ABP53417.1, ABP53647.1, ABP53970.1, ABP54102.1, ABP54103.1, ABP54147.1, ispD, ABP54149.1, ABP54150.1, ABP54151.1, ABP54152.1, ABP54153.1, ABP54154.1, ABP54155.1, ABP54156.1, ABP54157.1, ABP54158.1, ABP54296.1, ABP54529.1, ABP54530.1, ABP54531.1, ABP54532.1, ABP54632.1, ABP54668.1, ABP54672.1, ABP54673.1, ABP54680.1, ABP54696.1, ABP55324.1, ABP55341.1, ABP55797.1, ABP55879.1, ABP56024.1, ABP56920.1, ABP56937.1
Mixed, incl. O-Antigen nucleotide sugar biosynthesis, and Polysaccharide biosynthetic process: ABP52525.1, ABP53050.1, ABP53051.1, ABP53192.1, ABP53222.1, ABP53272.1, ABP53410.1, ABP53416.1, ABP53417.1, ABP53647.1, ABP53970.1, ABP54102.1, ABP54103.1, ABP54152.1, ABP54153.1, ABP54154.1, ABP54155.1, ABP54156.1, ABP54157.1, ABP54158.1, ABP54296.1, ABP54529.1, ABP54530.1, ABP54531.1, ABP54532.1, ABP54632.1, ABP54668.1, ABP54672.1, ABP54673.1, ABP54680.1, ABP54696.1, ABP55324.1, ABP55341.1, ABP55797.1, ABP55879.1, ABP56024.1, ABP56920.1, ABP56937.1
O-Antigen nucleotide sugar biosynthesis, and Polysaccharide biosynthetic process: ABP52525.1, ABP53050.1, ABP53051.1, ABP53192.1, ABP53222.1, ABP53272.1, ABP53410.1, ABP53416.1, ABP53417.1, ABP53647.1, ABP53970.1, ABP54102.1, ABP54103.1, ABP54296.1, ABP54529.1, ABP54530.1, ABP54532.1, ABP54632.1, ABP54668.1, ABP54672.1, ABP54673.1, ABP54680.1, ABP54696.1, ABP55324.1, ABP55341.1, ABP55797.1, ABP55879.1, ABP56024.1, ABP56920.1, ABP56937.1
Polyketide sugar unit biosynthesis, and UDP-glucuronate metabolic process: ABP53222.1, ABP53272.1, ABP53410.1, ABP53647.1, ABP53970.1, ABP54632.1, ABP54668.1, ABP54672.1, ABP54673.1, ABP54680.1, ABP54696.1, ABP55341.1, ABP56937.1
Polyketide sugar unit biosynthesis: ABP53647.1, ABP54668.1, ABP54673.1, ABP54680.1, ABP54696.1, ABP55341.1
Mixed, incl. Polysaccharide transport, and Bacterial sugar transferase: ABP52525.1, ABP53050.1, ABP53051.1, ABP53192.1, ABP53416.1, ABP53417.1, ABP54296.1, ABP55324.1, ABP55797.1, ABP55879.1, ABP56024.1, ABP56920.1
Bacterial sugar transferase, and Acyltransferase family: ABP52525.1, ABP53192.1, ABP55324.1, ABP55879.1, ABP56024.1, ABP56920.1
Mixed, incl. Glycosyl transferases group 1, and DegT/DnrJ/EryC1/StrS aminotransferase: ABP54152.1, ABP54153.1, ABP54154.1, ABP54155.1, ABP54156.1, ABP54157.1, ABP54158.1, ABP54531.1
Mixed, incl. Cytidylyltransferase IspD/TarI, and CDP-glycerol glycerophosphotransferase: ABP54147.1, ispD, ABP54149.1, ABP54150.1, ABP54151.1
Mostly uncharacterized, incl. Glycosylation, and DHHA1 domain: ABP54287.1, ABP54288.1, ABP54289.1, alaS, ABP54291.1, mltG, ABP54294.1, ABP54295.1, ABP54297.1, ABP54298.1, ABP54299.1, ABP54300.1, ABP54301.1, ABP54302.1, ABP54303.1, ABP54304.1, ABP54305.1
Mixed, incl. Endomembrane system, and Sulfotransferase domain: ABP54294.1, ABP54298.1, ABP54299.1, ABP54300.1, ABP54301.1, ABP54302.1, ABP54303.1
Protein folding, and Clp protease: dnaK, grpE, dnaJ, ABP52601.1, ABP52602.1, clpB, ABP52699.1, recR, groL1, ABP52763.1, ABP53045.1, clpP, ABP53811.1, hflX, ABP53916.1, ABP54116.1, ABP54607.1, htpG, dnaJ-2, hrcA, clpX, clpP-2, clpP-3, ABP56034.1, ABP56035.1, groL2, groS, ABP56408.1, ABP56535.1, ABP56703.1
Mixed, incl. DHHA1 domain, and RNA 5-end processing: ABP54288.1, ABP54289.1, alaS, ABP54291.1, mltG
Mixed, incl. Lrp/AsnC ligand binding domain, and Peptidase M48: ABP55716.1, ABP55717.1, ABP55718.1, ABP55722.1, ABP55723.1, ABP55724.1
Protein folding: dnaK, grpE, dnaJ, clpB, groL1, ABP52763.1, ABP53045.1, ABP53811.1, ABP54116.1, ABP54607.1, htpG, dnaJ-2, hrcA, clpX, clpP-2, clpP-3, groL2, groS, ABP56408.1, ABP56703.1
Mixed, incl. Glycosyl transferase 4-like domain, and Amylo-alpha-1,6-glucosidase: ABP53673.1, ABP54138.1, ABP54139.1, ABP54140.1, ABP54141.1, ABP54570.1, ABP54571.1, ABP54572.1, ABP55993.1, ABP55994.1, ABP55995.1, ABP56114.1, ABP56409.1, ABP56410.1, ABP56918.1
Mixed, incl. Glycosyl transferases group 1, and Amylo-alpha-1,6-glucosidase: ABP53673.1, ABP55993.1, ABP55994.1, ABP55995.1, ABP56114.1, ABP56918.1
Mixed, incl. Uncharacterized conserved protein (DUF2267), and Domain of unknown function DUF2231, transmembrane: ABP54570.1, ABP54571.1, ABP54572.1, ABP56409.1, ABP56410.1
Stress response, and Chaperonin Cpn60/GroEL: dnaK, grpE, dnaJ, clpB, groL1, ABP52763.1, ABP54116.1, htpG, dnaJ-2, hrcA, groL2, groS
Mostly uncharacterized, incl. Glycosyl transferase, family 9, and Lipopolysaccharide biosynthesis: ABP52724.1, ABP52818.1, ABP52850.1, ABP53972.1, ABP54215.1, ABP54216.1, ABP54217.1, ABP54218.1, ABP54219.1, ABP54223.1, ABP54224.1, ABP54225.1, ABP54226.1, ABP54227.1, ABP54228.1, ABP54229.1, ABP54230.1, ABP54233.1, ABP54234.1, ABP54235.1, ABP54236.1, ABP54237.1, ABP54238.1, ABP54591.1, ABP54608.1, ABP55725.1, ABP55909.1, ABP56013.1, ABP56014.1, ABP56015.1, ABP56016.1, ABP56017.1, ABP56153.1, ABP56374.1, ABP56405.1, ABP56406.1, ABP56407.1
Mixed, incl. Glycosyl transferase, family 9, and Lipopolysaccharide biosynthesis: ABP52818.1, ABP52850.1, ABP54219.1, ABP54223.1, ABP54224.1, ABP54225.1, ABP54226.1, ABP54227.1, ABP54228.1, ABP54229.1, ABP54230.1, ABP54591.1, ABP54608.1, ABP55725.1, ABP56013.1, ABP56014.1, ABP56015.1, ABP56016.1, ABP56017.1, ABP56153.1, ABP56405.1, ABP56406.1, ABP56407.1
Mixed, incl. Glycosyl transferase, family 9, and Lipopolysaccharide biosynthesis: ABP52818.1, ABP52850.1, ABP54219.1, ABP54223.1, ABP54224.1, ABP54225.1, ABP54226.1, ABP54227.1, ABP54228.1, ABP54229.1, ABP54230.1, ABP54591.1, ABP54608.1, ABP55725.1, ABP56153.1, ABP56405.1, ABP56406.1, ABP56407.1
Mixed, incl. Glycosyl transferase, family 9, and Lipopolysaccharide biosynthesis: ABP54219.1, ABP54223.1, ABP54224.1, ABP54225.1, ABP54226.1, ABP54227.1, ABP54228.1, ABP54229.1, ABP54230.1, ABP56153.1, ABP56405.1, ABP56406.1, ABP56407.1
Mixed, incl. Lipopolysaccharide biosynthesis, and Glycosyl transferase, family 9: ABP54223.1, ABP54224.1, ABP54225.1, ABP54226.1, ABP54227.1, ABP54228.1, ABP54229.1
Stress response, and Chaperonin Cpn60/GroEL: dnaK, grpE, dnaJ, hrcA, groL2, groS
Mixed, incl. eRF1, domain 2 superfamily, and Protein of unknown function DUF3140: ABP52818.1, ABP52850.1, ABP54591.1, ABP54608.1, ABP55725.1
Mixed, incl. Calcineurin-like phosphoesterase, and Nucleotidyltransferase superfamily: ABP56013.1, ABP56014.1, ABP56015.1, ABP56016.1, ABP56017.1
Mixed, incl. LSM domain superfamily, and DNA alkylation: ABP52724.1, ABP53972.1, ABP54233.1, ABP54234.1, ABP54235.1, ABP54236.1, ABP54237.1, ABP54238.1, ABP55909.1, ABP56374.1
